A KEGG organism pathway
Organism: Corylus avellana (European hazelnut) (Eukaryotes > Plants > Eudicots > Birch family)
Derived from the reference map by orthology, which does not show that the pathway is active here.

## Reactions
Crotonoyl-CoA => (S)-3-Hydroxybutanoyl-CoA. (S)-3-Hydroxybutanoyl-CoA <=> Crotonoyl-CoA + H2O (R03026, EC 4.2.1.17). Catalysed by enoyl-CoA hydratase: 132168498, ECHIA (132171348).
Acetoacetyl-CoA => Acetyl-CoA. 2 Acetyl-CoA <=> CoA + Acetoacetyl-CoA (R00238, EC 2.3.1.9). Catalysed by acetyl-CoA C-acetyltransferase: 132180894, AACT1 (132170307).
L-Lysine => N6-(L-1,3-Dicarboxypropyl)-L-lysine. N6-(L-1,3-Dicarboxypropyl)-L-lysine + NADP+ + H2O <=> L-Lysine + 2-Oxoglutarate + NADPH + H+ (R00716, EC 1.5.1.8). Catalysed by alpha-aminoadipic semialdehyde synthase: 132165282.
N6-(L-1,3-Dicarboxypropyl)-L-lysine <=> L-2-Aminoadipate 6-semialdehyde. N6-(L-1,3-Dicarboxypropyl)-L-lysine + NAD+ + H2O <=> L-Glutamate + L-2-Aminoadipate 6-semialdehyde + NADH + H+ (R02313, EC 1.5.1.9). Catalysed by alpha-aminoadipic semialdehyde synthase: 132165282.
L-2-Aminoadipate 6-semialdehyde => L-2-Aminoadipate. L-2-Aminoadipate 6-semialdehyde + NAD+ + H2O <=> L-2-Aminoadipate + NADH + H+ (R03102, EC 1.2.1.31). Catalysed by aldehyde dehydrogenase family 7 member A1: ALDH7B4 (132166463).
L-2-Aminoadipate 6-semialdehyde => L-2-Aminoadipate. L-2-Aminoadipate 6-semialdehyde + NADP+ + H2O <=> L-2-Aminoadipate + NADPH + H+ (R03103, EC 1.2.1.31). Catalysed by aldehyde dehydrogenase family 7 member A1: ALDH7B4.
[Dihydrolipoyllysine-residue succinyltransferase] S-glutaryldihydrolipoyllysine => Glutaryl-CoA. Glutaryl-CoA + Enzyme N6-(dihydrolipoyl)lysine <=> CoA + [Dihydrolipoyllysine-residue succinyltransferase] S-glutaryldihydrolipoyllysine (R02571, EC 2.3.1.61). Catalysed by 2-oxoglutarate dehydrogenase E2 component (dihydrolipoamide succinyltransferase): 132176142, 132182385, 132172141, 132174562.
Enzyme N6-(dihydrolipoyl)lysine => Enzyme N6-(lipoyl)lysine. Enzyme N6-(dihydrolipoyl)lysine + NAD+ <=> Enzyme N6-(lipoyl)lysine + NADH + H+ (R07618, EC 1.8.1.4). Catalysed by dihydrolipoyl dehydrogenase: MTLPD2 (132162791), 132163379.
L-Pipecolate => (S)-2,3,4,5-Tetrahydropyridine-2-carboxylate. L-Pipecolate + Oxygen <=> (S)-2,3,4,5-Tetrahydropyridine-2-carboxylate + Hydrogen peroxide (R02204, EC 1.5.3.7). Catalysed by sarcosine oxidase / L-pipecolate oxidase: 132190092, 132190516.
Protein lysine => Protein N6-methyl-L-lysine. Protein lysine + S-Adenosyl-L-methionine <=> Protein N6-methyl-L-lysine + S-Adenosyl-L-homocysteine (R03875, EC 2.1.1.354, 2.1.1.355, 2.1.1.356, 2.1.1.357, 2.1.1.368, 2.1.1.369, 2.1.1.60). Catalysed by [histone H3]-lysine9 N-trimethyltransferase EHMT: 132179808, SUVH4 (132180876), 132175260; [histone H3]-lysine4/36 N-trimethyltransferase SMYD: SDG37 (132184340); [histone H3]-lysine27 N-trimethyltransferase EZH2: SWN (132170356); [histone H3]-lysine36 N-dimethyltransferase SETMAR: SDG20 (132192276); calmodulin-lysine N-methyltransferase: 132170625; [histone H3]-lysine4 N-trimethyltransferase ATXR3: SDG2 (132183274); [histone H3]-lysine9 N-dimethyltransferase: 132179005, 132191723; [histone H3]-lysine27 N-methyltransferase: ATXR5 (132166547), ATXR6 (132167302).
Protein N6-methyl-L-lysine => Protein N6,N6-dimethyl-L-lysine. S-Adenosyl-L-methionine + Protein N6-methyl-L-lysine <=> S-Adenosyl-L-homocysteine + Protein N6,N6-dimethyl-L-lysine (R04866, EC 2.1.1.354, 2.1.1.355, 2.1.1.356, 2.1.1.357, 2.1.1.368, 2.1.1.60). Catalysed by [histone H3]-lysine9 N-trimethyltransferase EHMT: 132179808, SUVH4, 132175260; [histone H3]-lysine4/36 N-trimethyltransferase SMYD: SDG37; [histone H3]-lysine27 N-trimethyltransferase EZH2: SWN; [histone H3]-lysine36 N-dimethyltransferase SETMAR: SDG20; calmodulin-lysine N-methyltransferase: 132170625; [histone H3]-lysine4 N-trimethyltransferase ATXR3: SDG2; [histone H3]-lysine9 N-dimethyltransferase: 132179005, 132191723.
Protein N6,N6-dimethyl-L-lysine => Protein N6,N6,N6-trimethyl-L-lysine. S-Adenosyl-L-methionine + Protein N6,N6-dimethyl-L-lysine <=> S-Adenosyl-L-homocysteine + Protein N6,N6,N6-trimethyl-L-lysine (R04867, EC 2.1.1.354, 2.1.1.355, 2.1.1.356, 2.1.1.60). Catalysed by [histone H3]-lysine9 N-trimethyltransferase EHMT: 132179808, SUVH4, 132175260; [histone H3]-lysine4/36 N-trimethyltransferase SMYD: SDG37; [histone H3]-lysine27 N-trimethyltransferase EZH2: SWN; calmodulin-lysine N-methyltransferase: 132170625; [histone H3]-lysine4 N-trimethyltransferase ATXR3: SDG2.
4-Trimethylammoniobutanal => 4-Trimethylammoniobutanoate. 4-Trimethylammoniobutanal + NAD+ + H2O <=> 4-Trimethylammoniobutanoate + NADH + H+ (R03283, EC 1.2.1.3). Catalysed by aldehyde dehydrogenase (NAD+): 132163925, 132164157, 132165481, 132179192, 132180368, 132181122, ALDH3F1 (132171710), ALDH3H1 (132184676), ALDH2B4 (132174851); aldehyde dehydrogenase family 7 member A1: ALDH7B4.

## Compounds on the reference map, across all species
Acetyl-CoA; 2-Oxoglutarate; Glycine; Succinate; L-Lysine; Thiamin diphosphate; Butanoyl-CoA; Acetoacetate; 2-Oxoadipate; Acetoacetyl-CoA; L-Pipecolate; 5-Aminopentanoate; N6-(L-1,3-Dicarboxypropyl)-L-lysine; (S)-2,3,4,5-Tetrahydropyridine-2-carboxylate; Carnitine; Glutarate; Glutaryl-CoA; D-Lysine; Crotonoyl-CoA; L-2-Aminoadipate; 5-Aminopentanamide; (R)-2-Hydroxyglutarate; (3S)-3,6-Diaminohexanoate; (S)-3-Hydroxybutanoyl-CoA; 4-Trimethylammoniobutanal; 4-Trimethylammoniobutanoate; (3S,5S)-3,5-Diaminohexanoate; Procollagen 5-hydroxy-L-lysine; (3S)-3-Hydroxy-N6,N6,N6-trimethyl-L-lysine; Cadaverine; Protein lysine; N6-Acetyl-L-lysine; 5-Acetamidopentanoate; (S)-2-Hydroxyglutarate; 6-Amino-2-oxohexanoate; 5-Oxopentanoate; 5-Phosphooxy-L-lysine; (S)-5-Amino-3-oxohexanoic acid; N6,N6,N6-Trimethyl-L-lysine; D-Lysopine; L-2-Aminoadipate 6-semialdehyde; Delta1-Piperideine-2-carboxylate; 5-(D-Galactosyloxy)-L-lysine-procollagen; (2R,5S)-2,5-Diaminohexanoate; L-3-Aminobutyryl-CoA; Protein N6-methyl-L-lysine; Protein N6,N6-dimethyl-L-lysine; Protein N6,N6,N6-trimethyl-L-lysine; 6-Acetamido-2-oxohexanoate; 2-Amino-5-oxohexanoate; [Dihydrolipoyllysine-residue succinyltransferase] S-glutaryldihydrolipoyllysine; 5-Aminopentanal; Enzyme N6-(lipoyl)lysine; Enzyme N6-(dihydrolipoyl)lysine; L-Hydroxylysine; 4-Carboxy-1-hydroxybutyryl-ThPP

This pathway is Lysine degradation - Corylus avellana (European hazelnut).
KEGG pathway cave00310
Class: Metabolism > Amino acid metabolism

## Related pathways
Citrate cycle (TCA cycle); Lysine biosynthesis; Biotin metabolism
